Organism: Anopheles quadriannulatus. Proteins placed by automatic annotation (unreviewed entries).

Sub-pathway: glutaryl-CoA from L-lysine
Step 1 of 6: saccharopine dehydrogenase (NADP(+), L-lysine-forming) (EC 1.5.1.8); saccharopine dehydrogenase (NAD(+), L-glutamate-forming) (EC 1.5.1.9). Genes: AQUA005205 (A0A182X5W9)
  L-saccharopine + NADP(+) + H2O = L-lysine + 2-oxoglutarate + NADPH + H(+) [RHEA:19373]
  L-saccharopine + NAD(+) + H2O = (S)-2-amino-6-oxohexanoate + L-glutamate + NADH + H(+) [RHEA:24520]

Not placed at a step:
Other members. Genes: AQUA008563 (A0A182XFF6)

Pathway: L-lysine degradation via saccharopine pathway (amino-acid degradation) in Anopheles quadriannulatus.
